One subsystem of EMBL GEMs Prevotella scopos JCM 17725 W2052, a genome-scale metabolic model of Prevotella scopos JCM 17725 W2052: 9 reactions.
The model file names no subsystems; reactions are grouped by the subsystem or pathway that their identifiers have in BiGG, VMH, KEGG or MetaCyc, so a group may be only a fragment of its pathway.

- 3 H+ + (S)-Methylmalonyl-CoA + 2 Nicotinamide adenine dinucleotide phosphate - reduced + Arachidic acid → CO2 + Coenzyme A + H2O + 2 Nicotinamide adenine dinucleotide phosphate + Methyl behenic acid in the cytosol. FASm220, no gene assigned.
- 3 H+ + (S)-Methylmalonyl-CoA + 2 Nicotinamide adenine dinucleotide phosphate - reduced + Methyl behenic acid → CO2 + Coenzyme A + H2O + 2 Nicotinamide adenine dinucleotide phosphate + Dimethyl lignoceric acid in the cytosol. FASm240, no gene assigned.
- 3 H+ + (S)-Methylmalonyl-CoA + 2 Nicotinamide adenine dinucleotide phosphate - reduced + Dimethyl lignoceric acid → CO2 + Coenzyme A + H2O + 2 Nicotinamide adenine dinucleotide phosphate + Tri-methyl hexacosanoate in the cytosol. FASm260, no gene assigned.
- 3 H+ + (S)-Methylmalonyl-CoA + 2 Nicotinamide adenine dinucleotide phosphate - reduced + Tri-methyl hexacosanoate → CO2 + Coenzyme A + H2O + 2 Nicotinamide adenine dinucleotide phosphate + Tetra-methyl octacosanoate in the cytosol. FASm280, no gene assigned.
- 2 H+ + 2 Tetra-methyl octacosanoate + Phthiocerol A → 2 H2O + Phthiocerol dimycocerosate A (Mtb) in the cytosol. PDIMAS, no gene assigned.
- 14 H+ + 2 Malonyl-CoA + 2 (S)-Methylmalonyl-CoA + 10 Nicotinamide adenine dinucleotide phosphate - reduced + Eicosanoyl-ACP (n-C20:0) → 2 CO2 + 4 Coenzyme A + 5 H2O + 10 Nicotinamide adenine dinucleotide phosphate + Phthiocerol precursor bound ACP in the cytosol. PREPTHS, no gene assigned.
- H2O + Phthiocerol precursor bound ACP → Acyl carrier protein + H+ + Phthiocerol precursor in the cytosol. PREPHACPH, no gene assigned.
- H+ + Phthiocerol precursor → CO2 + Phthiodolone in the cytosol. PHTHDLS, no gene assigned.
- S-Adenosyl-L-methionine + Nicotinamide adenine dinucleotide phosphate - reduced + Phthiodolone → S-Adenosyl-L-homocysteine + Nicotinamide adenine dinucleotide phosphate + Phthiocerol A in the cytosol. PHTHS, no gene assigned.

Subsystem: Membrane Metabolism